Organism: Cucumis sativus
Source: MapMan bin assignment (MapMan store resource 536)

Genes assigned to this bin (6):
csav3_3g000190, csav3_4g037660, csav3_5g028500, csav3_3g000160, csav3_4g027450, csav3_3g000170

MapMan bin: Solute transport > carrier-mediated transport > BART superfamily > AEC family > auxin transporter (PILS)
Identifier: 24.2.5.2.2
Parent bin: Solute transport > carrier-mediated transport > BART superfamily > AEC family
